A KEGG organism pathway
Organism: Felis catus (domestic cat) (Eukaryotes > Animals > Mammals > Carnivora)
Genes are placed on KEGG's reference pathway by orthology. The organism may not use every step.

## Interactions and regulation (reference wiring, genes placed by orthology)
Key: -> activation, -| inhibition, => induced expression, =| repressed expression, --- binding, -+- dissociation, ..> indirect effect, -/- lost interaction, ... state change.
CD80/CD86 -> CD28
DRA group (DRA, 101082653 [MHC2], 101082906 [MHC2], 101084108 [MHC2], 101084962 [MHC2], 101088734 [MHC2], 101090265 [MHC2], 101090518 [MHC2], 101090771 [MHC2], 101098301 [MHC2], FECA-DRB, 111556169 [MHC2], 111556173 [MHC2], 111556176 [MHC2], 111558969 [MHC2], 111558970 [MHC2], 111560440 [MHC2], 111560441 [MHC2], 111560443 [MHC2], 111560444 [MHC2], 111560445 [MHC2]) -> 111559549 [TRBV]
FLAI-K group (FLAI-K, FLA-I, 101080285 [MHC1], 101080790 [MHC1], 101081297 [MHC1], 101082822 [MHC1], 101094232 [MHC1], 101099296 [MHC1], 105260551 [MHC1], 111556177 [MHC1], 123385326 [MHC1]) -> 111559549 [TRBV]
FASLG -> FAS

## Genes
CPE (101080963): carboxypeptidase E [K01294; EC 3.4.17.10]
GZMB (100127106): granzyme B(G,H) [K01353; EC 3.4.21.79]
101099215: granzyme B-like [K01353; EC 3.4.21.79]
GAD2 (101082244): glutamate decarboxylase 2 [K01580; EC 4.1.1.15]
101089901: LOW QUALITY PROTEIN: glutamate decarboxylase 1-like [K01580; EC 4.1.1.15]
GAD1 (493699): glutamate decarboxylase 1 [K01580; EC 4.1.1.15]
TNF (493755): tumor necrosis factor precursor [K03156]
HSPD1 (101088683): 60 kDa heat shock protein, mitochondrial [K04077; EC 5.6.1.7]
IL1A (493944): interleukin-1 alpha precursor [K04383]
FASLG (493945): tumor necrosis factor ligand superfamily member 6 [K04389]
FAS (493881): tumor necrosis factor receptor superfamily member 6 precursor [K04390]
IL1B (768274): interleukin-1 beta precursor [K04519]
INS (493804): insulin precursor [K04526]
IFNG (493965): interferon gamma precursor [K04687]
IL12A (493741): interleukin-12 subunit alpha precursor [K05406]
CD80 (493786): T-lymphocyte activation antigen CD80 [K05412]
CD86 (493704): T-lymphocyte activation antigen CD86 precursor [K05413]
IL12B (768273): interleukin-12 subunit beta precursor [K05425]
IL2 (751114): interleukin-2 precursor [K05429]
LTA (101084961): lymphotoxin-alpha [K05468]
CD28 (493802): T-cell-specific surface glycoprotein CD28 precursor [K06470]
101080285: MHC class I antigen [K06751]
101080790: BOLA class I histocompatibility antigen, alpha chain BL3-7-like [K06751]
101081297: LOW QUALITY PROTEIN: class I histocompatibility antigen, Gogo-B*0101 alpha chain-like [K06751]
101082822: MHC class I antigen [K06751]
101094232: MHC class I antigen [K06751]
FLAI-K (101095479): saoe class I histocompatibility antigen, A alpha chain-like precursor [K06751]
101099296: MHC class I antigen [K06751]
105260551: MHC class I antigen [K06751]
111556177: HLA class I histocompatibility antigen, B-45 alpha chain-like isoform X1 [K06751]
123385326: MHC class I antigen [K06751]
FLA-I (751822): MHC class I antigen precursor [K06751]
DRA (100169654): MHC class II antigen DRA precursor [K06752]
101082653: DLA class II histocompatibility antigen, DR-1 beta chain [K06752]
101082906: HLA class II histocompatibility antigen, DO beta chain isoform X2 [K06752]
101084108: HLA class II histocompatibility antigen, DM alpha chain [K06752]
101084962: HLA class II histocompatibility antigen, DP beta 1 chain [K06752]
101088734: MHC class II antigen [K06752]
DRA (101088996): HLA class II histocompatibility antigen, DR alpha chain-like precursor [K06752]
101090265: HLA class II histocompatibility antigen, DM beta chain isoform X1 [K06752]
101090518: MHC class II antigen [K06752]
101090771: MHC class II antigen [K06752]
101098301: MHC class II antigen [K06752]
FECA-DRB (102899262): DLA class II histocompatibility antigen, DR-1 beta chain-like [K06752]
111556169: MHC class II antigen [K06752]
111556173: MHC class II antigen [K06752]
111556176: MHC class II antigen [K06752]
111558969: MHC class II antigen [K06752]
111558970: HLA class II histocompatibility antigen, DR alpha chain-like [K06752]
111560440: DLA class II histocompatibility antigen, DR-1 beta chain-like [K06752]
111560441: MHC class II antigen [K06752]
111560443: MHC class II antigen [K06752]
111560444: HLA class II histocompatibility antigen, DO alpha chain-like [K06752]
111560445: LOW QUALITY PROTEIN: HLA class II histocompatibility antigen, DP alpha 1 chain-like [K06752]
PTPRN2 (101089683): receptor-type tyrosine-protein phosphatase N [K07817; EC 3.1.3.48]
PTPRN (101100657): receptor-type tyrosine-protein phosphatase N [K07817; EC 3.1.3.48]
PRF1 (100113473): perforin-1 precursor [K07818]
111559549: uncharacterized protein LOC111559549 [K10785]
ICA1 (101097468): islet cell auto antigen 1 [K19863]

The pathway described above: Type I diabetes mellitus - Felis catus (domestic cat)
KEGG pathway fca04940
Class: Human Diseases > Endocrine and metabolic disease

Type I diabetes mellitus is a disease that results from autoimmune destruction of the insulin-producing beta-cells. Certain beta-cell proteins act as autoantigens after being processed by antigen-presenting cell (APC), such as macrophages and dendritic cells, and presented in a complex with MHC-II molecules on the surface of the APC. Then immunogenic signals from APC activate CD4+ T cells, predominantly of the Th1 subset. Antigen-activated Th1 cells produce IL-2 and IFNgamma. They activate macrophages and cytotoxic CD8+ T cells, and these effector cells may kill islet beta-cells by one or both of two types of mechanisms: (1) direct interactions of antigen-specific cytotoxic T cells with a beta-cell autoantigen-MHC-I complex on the beta-cell, and (2) non-specific inflammatory mediators, such as free radicals/oxidants and cytokines (IL-1, TNFalpha, TNFbeta, IFNgamma). Type I diabetes is a polygenic disease. One of the principle determining genetic factors in diabetes incidence is the inheritance of mutant MHC-II alleles. Another plausible candidate gene is the insulin gene.
